Organism: Microbacterium trichothecenolyticum. Proteins placed by automatic annotation (unreviewed entries).

Sub-pathway: D-alanine from L-alanine
Step 1 of 1: alanine racemase (EC 5.1.1.1). Genes: alr_2 (RS82_03464, A0A0M2H3N0)
  L-alanine = D-alanine [RHEA:20249]

Pathway: D-alanine biosynthesis (amino-acid biosynthesis) in Microbacterium trichothecenolyticum.
